MapMan bin: Lipid metabolism > glycerolipid biosynthesis > diacylglycerol > phosphatidate phosphatase (LPP-gamma)
Species: Marchantia polymorpha
Database: MapMan bin assignment (PLAZA 5.0)
Identifier: 5.2.2.3
Parent bin: Lipid metabolism > glycerolipid biosynthesis > diacylglycerol

Genes assigned to this bin (1):
- Mapoly0060s0060
